# Bacterial chemotaxis - Desulfitobacterium dichloroeliminans
KEGG pathway ddl02030
Organism: Desulfitobacterium dichloroeliminans (Prokaryotes > Bacteria > Clostridia > Desulfitobacterium)
Projected from a reference pathway through KEGG orthologs, so not all of it need apply to this organism.
Class: Cellular Processes > Cell motility

[Interactions and regulation (reference wiring, genes placed by orthology)]
  Desdi_2877 [cheA] activates Desdi_2863 [cheY]/Desdi_3280 [cheY] and Desdi_2875 [cheB] by phosphorylation.
  Desdi_2875 [cheB] activates and inhibits Desdi_0044 [mcp] group (Desdi_0044 [mcp], Desdi_0151 [mcp], Desdi_1160 [mcp], Desdi_1370 [mcp], Desdi_2690 [mcp], Desdi_3075 [mcp], Desdi_3283 [mcp]) by demethylation.
  Desdi_0044 [mcp] group activates the complex of Desdi_2843 [cheW]/Desdi_2876 [cheW] + Desdi_2877 [cheA].
  Desdi_2863 [cheY]/Desdi_3280 [cheY] acts indirectly on the complex of Desdi_2864 [fliN] + Desdi_2865 [fliM] + Desdi_2871 [fliG].
  Desdi_2863 [cheY]/Desdi_3280 [cheY] dissociates from Desdi_2853 [cheC].
  Desdi_2853 [cheC] binds Desdi_2852 [cheD].
  Desdi_2852 [cheD] activates Desdi_0044 [mcp] group.
  The complex of Desdi_2864 [fliN] + Desdi_2865 [fliM] + Desdi_2871 [fliG] acts indirectly on the complex of Desdi_0216 [motA]/Desdi_2912 [motA] + Desdi_0217 [motB]/Desdi_2913 [motB].
  Desdi_2916 [cheR] activates and inhibits Desdi_0044 [mcp] group by methylation.
  Desdi_2864 [fliN] inhibits Desdi_2863 [cheY]/Desdi_3280 [cheY] by dephosphorylation.

[Genes]
  Desdi_0044: methyl-accepting chemotaxis protein [K03406]
  Desdi_0151: methyl-accepting chemotaxis protein [K03406]
  Desdi_1160: methyl-accepting chemotaxis protein [K03406]
  Desdi_1370: methyl-accepting chemotaxis protein [K03406]
  Desdi_2690: methyl-accepting chemotaxis protein [K03406]
  Desdi_3075: methyl-accepting chemotaxis protein [K03406]
  Desdi_3283: methyl-accepting chemotaxis protein [K03406]
  Desdi_2877: chemotaxis protein histidine kinase-like protein [K03407; EC 2.7.13.3]
  Desdi_2843: chemotaxis signal transduction protein [K03408]
  Desdi_2876: chemotaxis signal transduction protein [K03408]
  Desdi_2863: response regulator with CheY-like receiver, AAA-type ATPase, and DNA-binding domains [K03413]
  Desdi_3280: response regulator with CheY-like receiver domain and winged-helix DNA-binding domain [K03413]
  Desdi_2853: chemotaxis protein CheC, inhibitor of MCP methylation [K03410]
  Desdi_2875: chemotaxis response regulator containing a CheY-like receiver domain and a methylesterase domain [K03412; EC 3.1.1.61, 3.5.1.44]
  Desdi_2852: chemotaxis protein [K03411; EC 3.5.1.44]
  Desdi_2916: methylase of chemotaxis methyl-accepting protein [K00575; EC 2.1.1.80]
  Desdi_2871: flagellar motor switch protein FliG [K02410]
  Desdi_2865: flagellar motor switch protein FliM [K02416]
  Desdi_2864: CheC, inhibitor of MCP methylation [K02417]
  Desdi_0216: flagellar motor component [K02556]
  Desdi_2912: flagellar motor component [K02556]
  Desdi_0217: flagellar motor protein [K02557]
  Desdi_2913: flagellar motor protein [K02557]
